# Galactose metabolism - Echinicola marina
KEGG pathway emai00052
Organism: Echinicola marina (Prokaryotes > Bacteria > Bacteroidota > Echinicola)
Genes are placed on KEGG's reference pathway by orthology. The organism may not use every step.
Class: Metabolism > Carbohydrate metabolism

## Galactose degradation, Leloir pathway, galactose => alpha-D-glucose-1P (module M00632, complete in this genome)
Step 1: D-Galactose <=> alpha-D-Galactose (R10619, EC 5.1.3.3). Catalysed by aldose 1-epimerase: KZP23_02430, KZP23_03785.
Step 2: alpha-D-Galactose => alpha-D-Galactose 1-phosphate. ATP + alpha-D-Galactose <=> ADP + alpha-D-Galactose 1-phosphate (R01092, EC 2.7.1.6). Catalysed by galactokinase: KZP23_03780.
Step 3: alpha-D-Galactose 1-phosphate + UDP-glucose <=> UDP-alpha-D-galactose + D-Glucose 1-phosphate. UDP-glucose + alpha-D-Galactose 1-phosphate <=> D-Glucose 1-phosphate + UDP-alpha-D-galactose (R00955, EC 2.7.7.12). Catalysed by UDPglucose--hexose-1-phosphate uridylyltransferase: KZP23_03775.
Step 4: UDP-alpha-D-galactose <=> UDP-glucose. UDP-glucose <=> UDP-alpha-D-galactose (R00291, EC 5.1.3.2). Catalysed by UDP-glucose 4-epimerase: galE (KZP23_04435).

## Further reactions
* D-Galactonate => 2-Dehydro-3-deoxy-D-galactonate. D-Galactonate <=> 2-Dehydro-3-deoxy-D-galactonate + H2O (R03033, EC 4.2.1.6). Catalysed by galactonate dehydratase: dgoD (KZP23_13420).
* D-Tagatose 6-phosphate <=> D-Tagatose 1,6-bisphosphate. D-Tagatose 6-phosphate + ATP <=> D-Tagatose 1,6-bisphosphate + ADP (R03236, EC 2.7.1.11). Catalysed by 6-phosphofructokinase 1: pfkA (KZP23_11675), pfkA (KZP23_11920).
* D-Tagatose 6-phosphate <=> D-Tagatose 1,6-bisphosphate. CTP + D-Tagatose 6-phosphate <=> CDP + D-Tagatose 1,6-bisphosphate (R03237, EC 2.7.1.11). Catalysed by 6-phosphofructokinase 1: pfkA.
* D-Tagatose 6-phosphate <=> D-Tagatose 1,6-bisphosphate. UTP + D-Tagatose 6-phosphate <=> UDP + D-Tagatose 1,6-bisphosphate (R03238, EC 2.7.1.11). Catalysed by 6-phosphofructokinase 1: pfkA.
* D-Tagatose 6-phosphate <=> D-Tagatose 1,6-bisphosphate. ITP + D-Tagatose 6-phosphate <=> IDP + D-Tagatose 1,6-bisphosphate (R03239, EC 2.7.1.11). Catalysed by 6-phosphofructokinase 1: pfkA.
* D-Galactose <=> D-Tagatose (R13545, EC 5.3.1.4). Catalysed by L-arabinose isomerase: KZP23_02000, araA (KZP23_09615).
* Lactose => alpha-D-Glucose + D-Galactose. Lactose + H2O <=> alpha-D-Glucose + D-Galactose (R01678, EC 3.2.1.23). Catalysed by beta-galactosidase: KZP23_02280, KZP23_08435, KZP23_10750, KZP23_10765, KZP23_12960, KZP23_15220.
* alpha-D-Glucose <=> alpha-D-Glucose 6-phosphate. ATP + alpha-D-Glucose <=> ADP + alpha-D-Glucose 6-phosphate (R01786, EC 2.7.1.2). Catalysed by glucokinase: KZP23_18625, KZP23_20855.
* Galactan => D-Galactose. Galactan + H2O <=> D-Galactose + Galactan (R01105, EC 3.2.1.23). Catalysed by beta-galactosidase: KZP23_02280, KZP23_08435, KZP23_10750, KZP23_10765, KZP23_12960, KZP23_15220; beta-galactosidase: KZP23_12115.
* D-Glucose 1-phosphate <=> alpha-D-Glucose 6-phosphate (R00959, EC 5.4.2.2). Catalysed by phosphoglucomutase: KZP23_20135.

## Modules complete in this genome
* Galactose degradation, Leloir pathway, galactose => alpha-D-glucose-1P (M00632)
* UDP-Gal biosynthesis, Gal => UDP-Gal (M00554)
